Organism: Drosophila melanogaster

Ligands in cell-cell communication lists:
- Pvf1: listed by FlyPhoneDB2; other; moderate rank; prediction
- Sb (Serine proteinase stubble): listed by FlyPhoneDB2; other; moderate rank; prediction

Receptor: frac